# Protein homeostasis > ubiquitin-proteasome system > ubiquitin-fold protein conjugation > Cullin-based ubiquitylation complexes > CUL4-DDB1 E3 ubiquitin ligase complexes > COP10-DET1 module > regulator component DET1

Organism: Trochodendron aralioides
Source: MapMan bin assignment (PLAZA 5.0)

Genes assigned to this bin (1):
- TAR317G0001

Identifier: 19.2.2.8.3.3.2
Parent bin: Protein homeostasis > ubiquitin-proteasome system > ubiquitin-fold protein conjugation > Cullin-based ubiquitylation complexes > CUL4-DDB1 E3 ubiquitin ligase complexes > COP10-DET1 module
